Organism: Helicobacter canadensis MIT 98-5491
Category: Metabolic
Propagated by homology from PW000815

Description:
The biosynthesis of L-tryptophan begins with L-glutamine interacting with a chorismate through a anthranilate synthase which results in a L-glutamic acid, a pyruvic acid, a hydrogen ion and a 2-aminobenzoic acid. The aminobenzoic acid interacts with a phosphoribosyl pyrophosphate through an anthranilate synthase component II resulting in a pyrophosphate and a N-(5-phosphoribosyl)-anthranilate. The latter compound is then metabolized by an indole-3-glycerol phosphate synthase / phosphoribosylanthranilate isomerase resulting in a 1-(o-carboxyphenylamino)-1-deoxyribulose 5'-phosphate. This compound then interacts with a hydrogen ion through a indole-3-glycerol phosphate synthase / phosphoribosylanthranilate isomerase resulting in the release of carbon dioxide, a water molecule and a (1S,2R)-1-C-(indol-3-yl)glycerol 3-phosphate. The latter compound then interacts with a D-glyceraldehyde 3-phosphate and an Indole. The indole interacts with an L-serine through a tryptophan synthase, β subunit dimer resulting in a water molecule and an L-tryptophan. The metabolism of L-tryptophan starts with L-tryptophan being dehydrogenated by a tryptophanase / L-cysteine desulfhydrase resulting in the release of a hydrogen ion, an Indole and a 2-aminoacrylic acid. The latter compound is isomerized into a 2-iminopropanoate. This compound then interacts with a water molecule and a hydrogen ion spontaneously resulting in the release of an Ammonium and a pyruvic acid. The pyruvic acid then interacts with a coenzyme A through a NAD driven pyruvate dehydrogenase complex resulting in the release of a NADH, a carbon dioxide and an Acetyl-CoA

Proteins:
Anthranilate synthase component 1; Anthranilate phosphoribosyltransferase; N-(5'-phosphoribosyl)anthranilate isomerase; Tryptophan synthase alpha chain; Tryptophan synthase beta chain; Coenzyme A biosynthesis bifunctional protein coaBC

Genes in the diagram:
trpD, trpF

Compounds and other labels in the diagram:
(1S,2R)-1-C-(indol-3-yl)glycerol 3-phosphate; 1-(o-carboxyphenylamino)-1'-deoxyribulose 5'-phosphate; 2-Aminoacrylic acid; 2-Aminobenzoic acid; 2-iminopropanoate; Acetyl-CoA; Ammonium; Anthranilate phosphoribosyltransferase; Anthranilate synthase component 1; Carbon dioxide; Chorismate; Coenzyme A; D-Glutamine; D-Glyceraldehyde 3-phosphate; Hydrogen Ion; Indole; L-Glutamic acid; L-Glutamine; L-Serine; L-Tryptophan;  N-(5-phosphoribosyl)-anthranilate; NAD; NADH; Phosphoribosyl pyrophosphate; Pyrophosphate; Pyruvic acid; Water

Reactions among these elements:
1. 2-Aminoacrylic acid => 2-iminopropanoate
2. 2-iminopropanoate + Water + Hydrogen Ion => Ammonium + Pyruvic acid
3. NAD + Coenzyme A + Pyruvic acid => Acetyl-CoA + Carbon dioxide + NADH
4. 2-Aminobenzoic acid + Phosphoribosyl pyrophosphate => Pyrophosphate +  N-(5-phosphoribosyl)-anthranilate; catalyst: Anthranilate phosphoribosyltransferase

Pathway: Tryptophan Metabolism (PW684967)